L-threonine biosynthesis in Melioribacter roseus P3M-2

Class: Amino-acid biosynthesis. Proteins placed by automatic annotation (unreviewed entries).

Sub-pathway: L-threonine from L-aspartate
Step 1 of 5: aspartate kinase (EC 2.7.2.4). Genes: MROS_1132 (I7A371)
  L-aspartate + ATP = 4-phospho-L-aspartate + ADP [RHEA:23776]
Step 1 of 5: aspartate kinase (EC 2.7.2.4); homoserine dehydrogenase (EC 1.1.1.3). Genes: MROS_1524 (I7A4C4)
  L-aspartate + ATP = 4-phospho-L-aspartate + ADP [RHEA:23776]
  L-homoserine + NADP(+) = L-aspartate 4-semialdehyde + NADPH + H(+) [RHEA:15761]
Step 3 of 5: homoserine dehydrogenase (EC 1.1.1.3). Genes: MROS_0241 (I6Z2Y0)
  L-homoserine + NADP(+) = L-aspartate 4-semialdehyde + NADPH + H(+) [RHEA:15761]
Step 4 of 5: homoserine kinase (EC 2.7.1.39). Genes: thrB (MROS_1134, I6ZZE7)
  L-homoserine + ATP = O-phospho-L-homoserine + ADP + H(+) [RHEA:13985]
Step 5 of 5: threonine synthase (EC 4.2.3.1). Genes: MROS_1135 (I6ZQM4)
  O-phospho-L-homoserine + H2O = L-threonine + phosphate [RHEA:10840]

Not placed at a step:
Other members. Genes: MROS_1133 (I6YUY2)
